Purine nucleoside salvage in Geopseudomonas guangdongensis

Class: Purine metabolism. Proteins placed by automatic annotation (unreviewed entries).

Member: S-methyl-5'-thioinosine phosphorylase (EC 2.4.2.44). Genes: SAMN05216580_2066 (A0A1H2H0H6)
  S-methyl-5'-thioinosine + phosphate = 5-(methylsulfanyl)-alpha-D-ribose 1-phosphate + hypoxanthine [RHEA:30643]
